MapMan bin: Vesicle trafficking > exocytic trafficking > Exocyst complex > component SEC15
Species: Malus domestica
Database: MapMan bin assignment (PLAZA 5.0)
Identifier: 22.5.1.7
Parent bin: Vesicle trafficking > exocytic trafficking > Exocyst complex

Genes assigned to this bin (4):
- MD16G1069400
- MD13G1069100
- MD11G1308000
- MD03G1290500
